Fe-Mo cofactor biosynthesis in Texcoconibacillus texcoconensis

Class: Cofactor biosynthesis. Proteins placed by automatic annotation (unreviewed entries).

Other members. Genes: HNQ41_001901 (A0A840QQJ5)
